XMP biosynthesis via de novo pathway in Nitrosopumilus zosterae

Class: Purine metabolism. Proteins placed by automatic annotation (unreviewed entries).

Sub-pathway: XMP from IMP
Step 1 of 1: IMP dehydrogenase (EC 1.1.1.205). Genes: guaB (NZNM25_15640, A0A2S2KT00)
  IMP + NAD(+) + H2O = XMP + NADH + H(+) [RHEA:11708]
